# Citrate cycle (TCA cycle) - Paracoccus sanguinis
KEGG pathway psan00020
Organism: Paracoccus sanguinis (Prokaryotes > Bacteria > Alphaproteobacteria > Paracoccus)
Genes are placed on KEGG's reference pathway by orthology. The organism may not use every step.
Class: Metabolism > Carbohydrate metabolism

The citrate cycle (TCA cycle, Krebs cycle) is an important aerobic pathway for the final steps of the oxidation of carbohydrates and fatty acids. The cycle starts with acetyl-CoA, the activated form of acetate, derived from glycolysis and pyruvate oxidation for carbohydrates and from beta oxidation of fatty acids. The two-carbon acetyl group in acetyl-CoA is transferred to the four-carbon compound of oxaloacetate to form the six-carbon compound of citrate. In a series of reactions two carbons in citrate are oxidized to CO2 and the reaction pathway supplies NADH for use in the oxidative phosphorylation and other metabolic processes. The pathway also supplies important precursor metabolites including 2-oxoglutarate. At the end of the cycle the remaining four-carbon part is transformed back to oxaloacetate. According to the genome sequence data, many organisms seem to lack genes for the full cycle, but contain genes for specific segments.

Citrate cycle (TCA cycle, Krebs cycle) (module M00009, complete in this genome):
Step 1: Acetyl-CoA + Oxaloacetate <=> Citrate. Citrate + CoA <=> Acetyl-CoA + H2O + Oxaloacetate (R00351, EC 2.3.3.1). Catalysed by citrate synthase: gltA (HGN31_01980).
Step 2: Citrate <=> Isocitrate. Citrate <=> cis-Aconitate + H2O (R01325, EC 4.2.1.3). Catalysed by aconitate hydratase: acnA (HGN31_00400). Then: Isocitrate <=> cis-Aconitate + H2O (R01900, EC 4.2.1.3). Catalysed by aconitate hydratase: acnA. Alternatively: Citrate <=> Isocitrate (R01324, EC 4.2.1.3). Catalysed by aconitate hydratase: acnA.
Step 3: Isocitrate => 2-Oxoglutarate. Isocitrate + NADP+ <=> Oxalosuccinate + NADPH + H+ (R01899, EC 1.1.1.42). Catalysed by isocitrate dehydrogenase: HGN31_07560. Then: Oxalosuccinate <=> 2-Oxoglutarate + CO2 (R00268, EC 1.1.1.42). Catalysed by isocitrate dehydrogenase: HGN31_07560. Alternatively: Isocitrate + NADP+ <=> 2-Oxoglutarate + CO2 + NADPH + H+ (R00267, EC 1.1.1.42). Catalysed by isocitrate dehydrogenase: HGN31_07560.
Step 4: 2-Oxoglutarate + Enzyme N6-(lipoyl)lysine => [Dihydrolipoyllysine-residue succinyltransferase] S-succinyldihydrolipoyllysine. 2-Oxoglutarate + Thiamin diphosphate <=> 3-Carboxy-1-hydroxypropyl-ThPP + CO2 (R00621, EC 1.2.4.2). Catalysed by 2-oxoglutarate dehydrogenase E1 component: HGN31_04140. Then: 3-Carboxy-1-hydroxypropyl-ThPP + Enzyme N6-(lipoyl)lysine <=> [Dihydrolipoyllysine-residue succinyltransferase] S-succinyldihydrolipoyllysine + Thiamin diphosphate (R03316, EC 1.2.4.2). Catalysed by 2-oxoglutarate dehydrogenase E1 component: HGN31_04140. Alternatively: 2-Oxoglutarate + Enzyme N6-(lipoyl)lysine <=> [Dihydrolipoyllysine-residue succinyltransferase] S-succinyldihydrolipoyllysine + CO2 (R01700, EC 1.2.4.2). Catalysed by 2-oxoglutarate dehydrogenase E1 component: HGN31_04140.
Step 5: [Dihydrolipoyllysine-residue succinyltransferase] S-succinyldihydrolipoyllysine <=> Succinyl-CoA + Enzyme N6-(dihydrolipoyl)lysine. Succinyl-CoA + Enzyme N6-(dihydrolipoyl)lysine <=> CoA + [Dihydrolipoyllysine-residue succinyltransferase] S-succinyldihydrolipoyllysine (R02570, EC 2.3.1.61). Catalysed by 2-oxoglutarate dehydrogenase E2 component (dihydrolipoamide succinyltransferase): odhB (HGN31_04145).
Step 6: Enzyme N6-(dihydrolipoyl)lysine <=> Enzyme N6-(lipoyl)lysine. Enzyme N6-(dihydrolipoyl)lysine + NAD+ <=> Enzyme N6-(lipoyl)lysine + NADH + H+ (R07618, EC 1.8.1.4). Catalysed by dihydrolipoyl dehydrogenase: lpdA (HGN31_04170), lpdA (HGN31_13335), lpdA (HGN31_15985).
Step 7: Succinyl-CoA <=> Succinate. ATP + Succinate + CoA <=> ADP + Orthophosphate + Succinyl-CoA (R00405, EC 6.2.1.5). Catalysed by succinyl-CoA synthetase alpha subunit: sucD (HGN31_04130); succinyl-CoA synthetase beta subunit: sucC (HGN31_04120).
Step 8: Succinate <=> Fumarate. Quinone + Succinate <=> Hydroquinone + Fumarate (R02164, EC 1.3.5.1). Catalysed by succinate dehydrogenase flavoprotein subunit: HGN31_04055; succinate dehydrogenase iron-sulfur subunit: HGN31_04030; succinate dehydrogenase cytochrome b subunit: sdhC (HGN31_04065); succinate dehydrogenase membrane anchor subunit: HGN31_04060.
Step 9: Fumarate <=> (S)-Malate. (S)-Malate <=> Fumarate + H2O (R01082, EC 4.2.1.2). Catalysed by fumarate hydratase, class II: fumC (HGN31_03585).
Step 10: (S)-Malate <=> Oxaloacetate. (S)-Malate + NAD+ <=> Oxaloacetate + NADH + H+ (R00342, EC 1.1.1.37). Catalysed by malate dehydrogenase: mdh (HGN31_04110).

Pyruvate oxidation, pyruvate => acetyl-CoA (module M00307, complete in this genome):
Step 1: Pyruvate + Thiamin diphosphate => 2-(alpha-Hydroxyethyl)thiamine diphosphate. Pyruvate + Thiamin diphosphate <=> 2-(alpha-Hydroxyethyl)thiamine diphosphate + CO2 (R00014, EC 1.2.4.1). Catalysed by pyruvate dehydrogenase E1 component subunit alpha: pdhA (HGN31_12130); pyruvate dehydrogenase E1 component subunit beta: HGN31_12125.
Step 2: 2-(alpha-Hydroxyethyl)thiamine diphosphate + Enzyme N6-(lipoyl)lysine <=> [Dihydrolipoyllysine-residue acetyltransferase] S-acetyldihydrolipoyllysine + Thiamin diphosphate (R03270, EC 1.2.4.1). Catalysed by pyruvate dehydrogenase E1 component subunit alpha: pdhA; pyruvate dehydrogenase E1 component subunit beta: HGN31_12125.
Step 3: [Dihydrolipoyllysine-residue acetyltransferase] S-acetyldihydrolipoyllysine <=> Acetyl-CoA + Enzyme N6-(dihydrolipoyl)lysine. Acetyl-CoA + Enzyme N6-(dihydrolipoyl)lysine <=> CoA + [Dihydrolipoyllysine-residue acetyltransferase] S-acetyldihydrolipoyllysine (R02569, EC 2.3.1.12). Catalysed by pyruvate dehydrogenase E2 component (dihydrolipoyllysine-residue acetyltransferase): HGN31_12120, aceF (HGN31_15980).
Alternative to steps 1-3: Pyruvate => Acetyl-CoA. Pyruvate + CoA + NAD+ <=> Acetyl-CoA + CO2 + NADH + H+ (R00209, EC 1.2.1.104). Catalysed by pyruvate dehydrogenase E1 component subunit alpha: pdhA; pyruvate dehydrogenase E1 component subunit beta: HGN31_12125; dihydrolipoyl dehydrogenase: lpdA; pyruvate dehydrogenase E2 component (dihydrolipoyllysine-residue acetyltransferase): HGN31_12120, aceF.
Step 4: Enzyme N6-(dihydrolipoyl)lysine <=> Enzyme N6-(lipoyl)lysine. Reaction R07618 (lpdA), as in step 6 of module M00009.

Further reactions:
Oxaloacetate => Phosphoenolpyruvate. ATP + Oxaloacetate <=> ADP + Phosphoenolpyruvate + CO2 (R00341, EC 4.1.1.49). Catalysed by phosphoenolpyruvate carboxykinase (ATP): HGN31_03875.
Pyruvate => Oxaloacetate. ATP + Pyruvate + HCO3- <=> ADP + Orthophosphate + Oxaloacetate (R00344, EC 6.4.1.1). Catalysed by pyruvate carboxylase: HGN31_04455.

Compounds on the reference map, across all species:
Pyruvate; Acetyl-CoA; 2-Oxoglutarate; Oxaloacetate; Succinate; Thiamin diphosphate; Phosphoenolpyruvate; Succinyl-CoA; Fumarate; (S)-Malate; Citrate; Isocitrate; cis-Aconitate; 2-(alpha-Hydroxyethyl)thiamine diphosphate; Oxalosuccinate; 3-Carboxy-1-hydroxypropyl-ThPP; Enzyme N6-(lipoyl)lysine; Enzyme N6-(dihydrolipoyl)lysine; [Dihydrolipoyllysine-residue succinyltransferase] S-succinyldihydrolipoyllysine; [Dihydrolipoyllysine-residue acetyltransferase] S-acetyldihydrolipoyllysine

Modules complete in this genome:
Citrate cycle, first carbon oxidation, oxaloacetate => 2-oxoglutarate (M00010)
Citrate cycle, second carbon oxidation, 2-oxoglutarate => oxaloacetate (M00011)
Gluconeogenesis, oxaloacetate => fructose-6P (M00003)
Citrate cycle (TCA cycle, Krebs cycle) (M00009)
Pyruvate oxidation, pyruvate => acetyl-CoA (M00307)

Related pathways:
Glycolysis / Gluconeogenesis; Ascorbate and aldarate metabolism; Fatty acid biosynthesis; Fatty acid degradation; Oxidative phosphorylation; Arginine biosynthesis; Alanine, aspartate and glutamate metabolism; Valine, leucine and isoleucine degradation; Tyrosine metabolism; D-Amino acid metabolism; Glyoxylate and dicarboxylate metabolism
